One subsystem of Gut microbiome atlas model msp_1819, a genome-scale metabolic model of unclassified Lachnospiraceae (metagenomic species pangenome msp_1819): 6 reactions.
The model file names no subsystems; reactions are grouped by the subsystem or pathway that their identifiers have in BiGG, VMH, KEGG or MetaCyc, so a group may be only a fragment of its pathway.

1. ATP:D-glucose 6-phosphotransferase, EC 2.7.1.1, 2.7.1.2
   ATP + D-Glucose → ADP + D-glucose-6-phosphate  (cytosol)

2. 1D-myo-Inositol 3-phosphate phosphahydrolase, EC 3.1.3.25
   H2O + Inositol 3-phosphate → Phosphate + H+ + L-Inositol  (cytosol)

3. dTTP:alpha-D-glucose-1-phosphate thymidylyltransferase, EC 2.7.7.24, 2.7.7.33
   Glucose-1-phosphate + TTP ⇌ PPi + dTDPglucose  (cytosol)

4. dTDPglucose 4,6-hydro-lyase, EC 4.2.1.46
   dTDPglucose → H2O + dTDP-4-oxo-6-deoxy-D-glucose  (cytosol)

5. dTDP-4-dehydro-6-deoxy-D-glucose 3,5-epimerase, EC 5.1.3.13
   dTDP-4-oxo-6-deoxy-D-glucose ⇌ dTDP-4-oxo-L-rhamnose  (cytosol)

6. dTDP-6-deoxy-L-mannose:NADP+ 4-oxidoreductase, EC 1.1.1.133
   NADPH + H+ + dTDP-4-oxo-L-rhamnose → NADP + dTDP-rhamnose  (cytosol)

Subsystem: Streptomycin biosynthesis